# Pentose phosphate pathway - Methanosphaera stadtmanae
KEGG pathway mst00030
Organism: Methanosphaera stadtmanae (Prokaryotes > Archaea > Methanobacteriota > Methanosphaera)
Derived from the reference map by orthology, which does not show that the pathway is active here.
Class: Metabolism > Carbohydrate metabolism

The pentose phosphate pathway is a process of glucose turnover that produces NADPH as reducing equivalents and pentoses as essential parts of nucleotides. There are two different phases in the pathway. One is irreversible oxidative phase in which glucose-6P is converted to ribulose-5P by oxidative decarboxylation, and NADPH is generated. The other is reversible non-oxidative phase in which phosphorylated sugars are interconverted to generate xylulose-5P, ribulose-5P, and ribose-5P. Phosphoribosyl pyrophosphate (PRPP) formed from ribose-5P is an activated compound used in the biosynthesis of histidine and purine/pyrimidine nucleotides. This pathway map also shows the Entner-Doudoroff pathway where 6-P-gluconate is dehydrated and then cleaved into pyruvate and glyceraldehyde-3P.

[Pentose phosphate pathway, archaea, fructose-6P => ribose-5P (module M00580, complete in this genome)]
(1) D-Fructose 6-phosphate <=> D-arabino-Hex-3-ulose 6-phosphate. D-arabino-Hex-3-ulose 6-phosphate <=> D-Fructose 6-phosphate (R05339, EC 5.3.1.27). Catalysed by 6-phospho-3-hexuloisomerase: Msp_0247.
(2) D-arabino-Hex-3-ulose 6-phosphate <=> D-Ribulose 5-phosphate. D-Ribulose 5-phosphate + Formaldehyde <=> D-arabino-Hex-3-ulose 6-phosphate (R05338, EC 4.1.2.43). Catalysed by 3-hexulose-6-phosphate synthase: Msp_1358; bifunctional enzyme Fae/Hps: Msp_1498.
(3) D-Ribulose 5-phosphate <=> D-Ribose 5-phosphate. D-Ribose 5-phosphate <=> D-Ribulose 5-phosphate (R01056, EC 5.3.1.6). Catalysed by ribose 5-phosphate isomerase A: rpiA (Msp_0995).

[Further reactions]
- D-Fructose 1,6-bisphosphate <=> D-Glyceraldehyde 3-phosphate. D-Fructose 1,6-bisphosphate <=> Glycerone phosphate + D-Glyceraldehyde 3-phosphate (R01068, EC 4.1.2.13). Catalysed by fructose 1,6-bisphosphate aldolase/phosphatase: Msp_0675; fructose-bisphosphate aldolase / 2-amino-3,7-dideoxy-D-threo-hept-6-ulosonate synthase: Msp_0091.
- D-Ribose 5-phosphate <=> 5-Phospho-alpha-D-ribose 1-diphosphate. ATP + D-Ribose 5-phosphate <=> AMP + 5-Phospho-alpha-D-ribose 1-diphosphate (R01049, EC 2.7.6.1). Catalysed by ribose-phosphate pyrophosphokinase: prs (Msp_1229).
- D-Fructose 1,6-bisphosphate => D-Fructose 6-phosphate. D-Fructose 1,6-bisphosphate + H2O <=> D-Fructose 6-phosphate + Orthophosphate (R00762, EC 3.1.3.11). Catalysed by fructose 1,6-bisphosphate aldolase/phosphatase: Msp_0675.
- alpha-D-Ribose 1-phosphate <=> D-Ribose 5-phosphate (R01057, EC 5.4.2.2). Catalysed by phosphomannomutase / phosphoglucomutase: Msp_0263.

[Compounds on the reference map, across all species]
Pyruvate; D-Glucose; D-Fructose 6-phosphate; D-Ribose 5-phosphate; D-Glyceraldehyde 3-phosphate; 5-Phospho-alpha-D-ribose 1-diphosphate; D-Ribose; 3-Phospho-D-glycerate; D-Glucono-1,5-lactone; D-Ribulose 5-phosphate; 2-Dehydro-3-deoxy-D-gluconate; beta-D-Glucose; D-Xylulose 5-phosphate; D-Gluconic acid; D-Glycerate; D-Erythrose 4-phosphate; 6-Phospho-D-gluconate; D-Fructose 1,6-bisphosphate; D-Glyceraldehyde; alpha-D-Ribose 1-phosphate; 2-Phospho-D-glycerate; alpha-D-Glucose 6-phosphate; 2-Deoxy-D-ribose 1-phosphate; 2-Deoxy-D-ribose 5-phosphate; D-Ribose 1,5-bisphosphate; beta-D-Glucose 6-phosphate; D-Ribulose 1,5-bisphosphate; 6-Phospho-2-dehydro-D-gluconate; D-Glucono-1,5-lactone 6-phosphate; Deoxyribose; Sedoheptulose; 2-Amino-2-deoxy-D-gluconate; 2-Dehydro-3-deoxy-6-phospho-D-gluconate; Sedoheptulose 7-phosphate; D-arabino-Hex-3-ulose 6-phosphate; 2-Keto-D-gluconic acid; D-Glucosaminate-6-phosphate

[Modules complete in this genome]
- PRPP biosynthesis, ribose-5P => PRPP (M00005)
- Pentose phosphate pathway, archaea, fructose-6P => ribose-5P (M00580)

[Related pathways]
- Glycolysis / Gluconeogenesis; Pentose and glucuronate interconversions; Galactose metabolism; Purine metabolism; Pyrimidine metabolism; Histidine metabolism; Glyoxylate and dicarboxylate metabolism; Vitamin B6 metabolism
